Purine and Pyrimidine Biosynthesis in Leifsonia xyli subsp cynodontis DSM 46306
Subsystem of EMBL GEMs Leifsonia xyli subsp cynodontis DSM 46306, a genome-scale metabolic model of Leifsonia xyli subsp cynodontis DSM 46306. It holds 20 reactions and 21 genes.
The model file names no subsystems; reactions are grouped by the subsystem or pathway that their identifiers have in BiGG, VMH, KEGG or MetaCyc, so a group may be only a fragment of its pathway.

1. Adenylosuccinate synthase (ADSS), EC 6.3.4.4
   L-Aspartate + GTP + IMP → N6-(1,2-Dicarboxyethyl)-AMP + GDP + 2 H+ + Phosphate  (cytosol)
   Genes: WP_021756170.1

2. Adenylsuccinate lyase (ADSL1r), EC 4.3.2.2
   N6-(1,2-Dicarboxyethyl)-AMP ⇌ AMP + Fumarate  (cytosol)
   Genes: WP_021756136.1

3. Adenylosuccinate lyase (ADSL2r), EC 4.3.2.2
   (S)-2-[5-Amino-1-(5-phospho-D-ribosyl)imidazole-4-carboxamido]succinate ⇌ 5-Amino-1-(5-Phospho-D-ribosyl)imidazole-4-carboxamide + Fumarate  (cytosol)
   Genes: WP_021756136.1

4. Phosphoribosylaminoimidazolecarboxamide formyltransferase (AICART), EC 2.1.2.3
   10-Formyltetrahydrofolate + 5-Amino-1-(5-Phospho-D-ribosyl)imidazole-4-carboxamide ⇌ 5-Formamido-1-(5-phospho-D-ribosyl)imidazole-4-carboxamide + 5,6,7,8-Tetrahydrofolate  (cytosol)
   Genes: WP_021754200.1

5. IMP cyclohydrolase (IMPC), EC 3.5.4.10
   H2O + IMP ⇌ 5-Formamido-1-(5-phospho-D-ribosyl)imidazole-4-carboxamide  (cytosol)
   Genes: WP_021754200.1

6. Phosphoribosylglycinamide formyltransferase (GARFT), EC 2.1.2.2
   10-Formyltetrahydrofolate + N1-(5-Phospho-D-ribosyl)glycinamide ⇌ N2-Formyl-N1-(5-phospho-D-ribosyl)glycinamide + H+ + 5,6,7,8-Tetrahydrofolate  (cytosol)
   Genes: WP_021754199.1

7. Phosphoribosylformylglycinamidine synthase (PRFGS), EC 6.3.5.3
   ATP + N2-Formyl-N1-(5-phospho-D-ribosyl)glycinamide + L-Glutamine + H2O → ADP + 2-(Formamido)-N1-(5-phospho-D-ribosyl)acetamidine + L-Glutamate + H+ + Phosphate  (cytosol)
   Genes: WP_021756084.1 and WP_021756182.1

8. Phosphoribosylaminoimidazole synthase (PRAIS), EC 6.3.3.1
   ATP + 2-(Formamido)-N1-(5-phospho-D-ribosyl)acetamidine → ADP + 5-amino-1-(5-phospho-D-ribosyl)imidazole + 2 H+ + Phosphate  (cytosol)
   Genes: WP_021753852.1

9. Aspartate carbamoyltransferase (ASPCT), EC 2.1.3.2
   L-Aspartate + Carbamoyl phosphate → N-Carbamoyl-L-aspartate + H+ + Phosphate  (cytosol)
   Genes: WP_021754727.1

10. Dihydroorotase (DHORTS), EC 3.5.2.3
   (S)-Dihydroorotate + H2O ⇌ N-Carbamoyl-L-aspartate + H+  (cytosol)
   Genes: WP_043994049.1

11. CTP synthase (glutamine) (CTPS2), EC 6.3.4.2
   ATP + L-Glutamine + H2O + UTP → ADP + CTP + L-Glutamate + 2 H+ + Phosphate  (cytosol)
   Genes: WP_081689862.1

12. Dihydoorotic acid dehydrogenase (quinone8) (DHORD2)
   (S)-Dihydroorotate + Ubiquinone-8 → Orotate + Ubiquinol-8  (cytosol)
   Genes: WP_021755128.1

13. Orotate phosphoribosyltransferase (ORPT), EC 2.4.2.10
   Orotidine 5'-phosphate + Diphosphate ⇌ Orotate + 5-Phospho-alpha-D-ribose 1-diphosphate  (cytosol)
   Genes: WP_021756160.1

14. Glutamine phosphoribosyldiphosphate amidotransferase (GLUPRT), EC 2.4.2.14
   L-Glutamine + H2O + 5-Phospho-alpha-D-ribose 1-diphosphate → L-Glutamate + Diphosphate + 5-Phospho-beta-D-ribosylamine  (cytosol)
   Genes: WP_021753851.1 or WP_021755280.1

15. Phosphoribosylglycinamide synthase (PRAGSr), EC 6.3.4.13
   ATP + Glycine + 5-Phospho-beta-D-ribosylamine ⇌ ADP + N1-(5-Phospho-D-ribosyl)glycinamide + H+ + Phosphate  (cytosol)
   Genes: WP_021756075.1

16. Dihydroorotic acid (menaquinone-8) (DHORD5)
   (S)-Dihydroorotate + Menaquinone 8 → Menaquinol 8 + Orotate  (cytosol)
   Genes: WP_021755128.1

17. IMP dehydrogenase (IMPD), EC 1.1.1.205
   H2O + IMP + Nicotinamide adenine dinucleotide → H+ + Nicotinamide adenine dinucleotide - reduced + Xanthosine 5'-phosphate  (cytosol)
   Genes: WP_021754180.1 or (WP_021754178.1 and WP_021754180.1 and WP_021755685.1)

18. GMP synthase (GMPS2), EC 6.3.5.2
   ATP + L-Glutamine + H2O + Xanthosine 5'-phosphate → AMP + L-Glutamate + GMP + 2 H+ + Diphosphate  (cytosol)
   Genes: WP_043993935.1

19. Orotidine-5'-phosphate decarboxylase (OMPDC), EC 4.1.1.23
   H+ + Orotidine 5'-phosphate → CO2 + UMP  (cytosol)
   Genes: WP_081689934.1

20. Phosphoribosylaminoimidazolesuccinocarboxamide synthase (PRASCSi), EC 6.3.2.6
   5-amino-1-(5-phospho-D-ribosyl)imidazole-4-carboxylate + L-Aspartate + ATP → (S)-2-[5-Amino-1-(5-phospho-D-ribosyl)imidazole-4-carboxamido]succinate + ADP + H+ + Phosphate  (cytosol)
   Genes: WP_081689897.1

Genes: WP_021756136.1, WP_021756170.1, WP_021754200.1, WP_021754727.1, WP_081689862.1, WP_021755128.1, WP_043994049.1, WP_021754199.1, WP_021753851.1, WP_021755280.1, WP_043993935.1, WP_021754180.1, WP_021754178.1, WP_021755685.1, WP_081689934.1, WP_021756160.1, WP_021756075.1, WP_021753852.1, WP_081689897.1, WP_021756084.1, WP_021756182.1